Organism: Pseudomonas japonica. Proteins placed by automatic annotation (unreviewed entries).

Sub-pathway: chorismate from D-erythrose 4-phosphate and phosphoenolpyruvate
Step 1 of 7: 3-deoxy-7-phosphoheptulonate synthase (EC 2.5.1.54). Genes: SAMN05444352_103219 (A0A239BWP0), SAMN05444352_11616 (A0A239HMX9)
  D-erythrose 4-phosphate + phosphoenolpyruvate + H2O = 7-phospho-2-dehydro-3-deoxy-D-arabino-heptonate + phosphate [RHEA:14717]
Step 2 of 7: 3-dehydroquinate synthase (EC 4.2.3.4). Genes: aroB (SAMN05444352_104221, A0A239CHX9)
  7-phospho-2-dehydro-3-deoxy-D-arabino-heptonate = 3-dehydroquinate + phosphate [RHEA:21968]
Step 3 of 7: 3-dehydroquinate dehydratase (EC 4.2.1.10). Genes: aroQ (SAMN05444352_12066, A0A239IYU3), aroQ (SAMN05444352_12549, A0A239K5R3)
  3-dehydroquinate = 3-dehydroshikimate + H2O [RHEA:21096]
Step 4 of 7: shikimate dehydrogenase (NADP(+)) (EC 1.1.1.25). Genes: aroE (SAMN05444352_12192, A0A239JAU0), aroE (SAMN05444352_12374, A0A239JS56)
  shikimate + NADP(+) = 3-dehydroshikimate + NADPH + H(+) [RHEA:17737]
Step 5 of 7: shikimate kinase (EC 2.7.1.71). Genes: aroK (SAMN05444352_104220, A0A239CJ82)
  shikimate + ATP = 3-phosphoshikimate + ADP + H(+) [RHEA:13121]
Step 6 of 7: 3-phosphoshikimate 1-carboxyvinyltransferase (EC 2.5.1.19). Genes: aroA (SAMN05444352_11564, A0A239HE38)
  3-phosphoshikimate + phosphoenolpyruvate = 5-O-(1-carboxyvinyl)-3-phosphoshikimate + phosphate [RHEA:21256]
Step 7 of 7: chorismate synthase (EC 4.2.3.5). Genes: aroC (SAMN05444352_11523, A0A239HAZ8)
  5-O-(1-carboxyvinyl)-3-phosphoshikimate = chorismate + phosphate [RHEA:21020]

Pathway: chorismate biosynthesis (metabolic intermediate biosynthesis) in Pseudomonas japonica.
